Organism: Marchantia polymorpha
Source: MapMan bin assignment (PLAZA 5.0)

Genes assigned to this bin (1):
- Mapoly0019s0153

MapMan bin: RNA biosynthesis > RNA polymerase II-dependent transcription > transcription initiation > TFIIf basal transcription factor heterodimer > subunit beta
Identifier: 15.3.3.4.2
Parent bin: RNA biosynthesis > RNA polymerase II-dependent transcription > transcription initiation > TFIIf basal transcription factor heterodimer
